Mismatch repair - Bdellovibrio reynosensis
KEGG pathway brey03430
Organism: Bdellovibrio reynosensis (Prokaryotes > Bacteria > Bdellovibrionota > Bdellovibrio)
The steps and any description are KEGG's general ones. This genome's genes are matched to them by orthology.
Only part of this genome's gene assignments is listed here.
Class: Genetic Information Processing > Replication and repair

[Genes]
- ligA (MNR06_11620): NAD-dependent DNA ligase LigA [K01972; EC 6.5.1.2]
- dnaE (MNR06_03165): DNA polymerase III subunit alpha [K02337; EC 2.7.7.7]
- dnaN (MNR06_11875): DNA polymerase III subunit beta [K02338; EC 2.7.7.7]
- holA (MNR06_05670): DNA polymerase III subunit delta [K02340; EC 2.7.7.7]
- MNR06_12265: 3'-5' exonuclease [K02342; EC 2.7.7.7]
- dnaX (MNR06_12880): DNA polymerase III subunit gamma/tau [K02343; EC 2.7.7.7]
- MNR06_05165: single-stranded DNA-binding protein [K03111]
- mutS (MNR06_03690): DNA mismatch repair protein MutS [K03555]
- mutL (MNR06_05210): DNA mismatch repair endonuclease MutL [K03572]
- xseA (MNR06_11090): exodeoxyribonuclease VII large subunit [K03601; EC 3.1.11.6]
- MNR06_11085: exodeoxyribonuclease VII small subunit [K03602; EC 3.1.11.6]
- MNR06_14555: UvrD-helicase domain-containing protein [K03657; EC 5.6.2.4]
- MNR06_06610: Smr/MutS family protein [K07456]
- recJ (MNR06_02410): single-stranded-DNA-specific exonuclease RecJ [K07462; EC 3.1.-.-]
